Coenzyme metabolism > coenzyme A biosynthesis > phosphopantothenoylcysteine synthetase
Glycine max, MapMan bin assignment (PLAZA 5.0)

Identifier: 7.4.3
Parent bin: Coenzyme metabolism > coenzyme A biosynthesis

Genes assigned to this bin (2):
- LOC100777777 (phosphopantothenate--cysteine ligase 2-like)
- LOC100808811 (phosphopantothenate--cysteine ligase 2)
